MapMan bin: Cell wall organisation > cell wall proteins > hydroxyproline-rich glycoprotein activities > arabinogalactan-protein activities > Fasciclin-type arabinogalactan protein (FLA)
Species: Magnolia biondii
Database: MapMan bin assignment (PLAZA 5.0)
Identifier: 21.4.1.1.3
Parent bin: Cell wall organisation > cell wall proteins > hydroxyproline-rich glycoprotein activities > arabinogalactan-protein activities

Genes assigned to this bin (14):
MBI04_g19222_MAGBIO MBI04_g47687_MAGBIO MBI05_g22049_MAGBIO MBI05_g28090_MAGBIO MBI11_g46654_MAGBIO MBI14_g02329_MAGBIO MBI14_g37143_MAGBIO MBI14_g41282_MAGBIO MBI14_g47776_MAGBIO MBI15_g31899_MAGBIO MBI16_g25210_MAGBIO MBI16_g31715_MAGBIO MBI18_g38398_MAGBIO MBI19_g06145_MAGBIO
